Organism: Carpediemonas membranifera. Proteins placed by automatic annotation (unreviewed entries).

Member: tRNA (guanine(46)-N(7))-methyltransferase (EC 2.1.1.33). Genes: J8273_1828 (A0A8J6B0N5), J8273_6702 (A0A8J6E0B5)
  guanosine(46) in tRNA + S-adenosyl-L-methionine = N(7)-methylguanosine(46) in tRNA + S-adenosyl-L-homocysteine [RHEA:42708]

Pathway: N(7)-methylguanine-tRNA biosynthesis (trna modification) in Carpediemonas membranifera.
